Peptidoglycan biosynthesis - Staphylococcus parequorum
KEGG pathway spak00550
Organism: Staphylococcus parequorum (Prokaryotes > Bacteria > Bacilli > Staphylococcus)
Projected from a reference pathway through KEGG orthologs, so not all of it need apply to this organism.
Only part of this genome's gene assignments is listed here.
Class: Metabolism > Glycan biosynthesis and metabolism

Peptidoglycan is a macromolecule made of long aminosugar strands cross-linked by short peptides. It forms the cell wall in bacteria surrounding the cytoplasmic membrane. The glycan strands are typically comprised of repeating N-acetylglucosamine (GlcNAc) and N-acetylmuramic acid (MurNAc) disaccharides. Each MurNAc is linked to a peptide of three to five amino acid residues. Disaccharide subunits are first assembled on the cytoplasmic side of the bacterial membrane on a polyisoprenoid anchor (lipid I and II). Polymerization of disaccharide subunits by transglycosylases and cross-linking of glycan strands by transpeptidases occur on the other side of the membrane. Bacterial cell wall biosynthesis inhibitors form a major class of antibiotics.

Reactions:
- UDP-N-acetyl-alpha-D-glucosamine => UDP-N-acetyl-3-(1-carboxyvinyl)-D-glucosamine. Phosphoenolpyruvate + UDP-N-acetyl-alpha-D-glucosamine <=> UDP-N-acetyl-3-(1-carboxyvinyl)-D-glucosamine + Orthophosphate (R00660, EC 2.5.1.7). Catalysed by UDP-N-acetylglucosamine 1-carboxyvinyltransferase: murA (AAA453_06050).
